Carbohydrate metabolism > sucrose metabolism > translocation
Spirodela polyrhiza, MapMan bin assignment (MapMan store resource 545)

Identifier: 3.1.3
Parent bin: Carbohydrate metabolism > sucrose metabolism
Child terms with annotated genes: Carbohydrate metabolism > sucrose metabolism > translocation > sucrose transporter (1)

Carbohydrate metabolism > sucrose metabolism > translocation > sucrose transporter (1):
spipo11g0051900
